Pathway: One carbon pool by folate - Serratia grimesii
KEGG pathway sgri00670
Organism: Serratia grimesii (Prokaryotes > Bacteria > Enterobacteria > Serratia)
Genes are placed on KEGG's reference pathway by orthology. The organism may not use every step.
Only part of this genome's gene assignments is listed here.
Class: Metabolism > Metabolism of cofactors and vitamins

## Betaine biosynthesis, choline => betaine (module M00555, complete in this genome)
1. Choline => Betaine aldehyde. Choline + Acceptor <=> Betaine aldehyde + Reduced acceptor (R01025, EC 1.1.99.1). Catalysed by choline dehydrogenase: betA_1 (SGBXF1_01482), betA_2 (SGBXF1_04153).
2. Betaine aldehyde => Betaine. Betaine aldehyde + NAD+ + H2O <=> Betaine + NADH + 2 H+ (R02565, EC 1.2.1.8). Catalysed by betaine-aldehyde dehydrogenase: betB_2 (SGBXF1_01481). Alternatively: Betaine aldehyde + NADP+ + H2O <=> Betaine + NADPH + 2 H+ (R02566, EC 1.2.1.8). Catalysed by betaine-aldehyde dehydrogenase: betB_2.

## Cysteine biosynthesis, homocysteine + serine => cysteine (module M00338, complete in this genome)
1. L-Serine + L-Homocysteine => L-Cystathionine. L-Serine + L-Homocysteine <=> L-Cystathionine + H2O (R01290, EC 4.2.1.22). Catalysed by cystathionine beta-synthase: cbs (SGBXF1_01602).
2. L-Cystathionine => L-Cysteine. L-Cystathionine + H2O <=> L-Cysteine + Ammonia + 2-Oxobutanoate (R01001, EC 4.4.1.1). Catalysed by cystathionine gamma-lyase: metC_1 (SGBXF1_01601).

## Methionine degradation (module M00035, partly present)
1. L-Methionine => S-Adenosyl-L-methionine. Orthophosphate + Diphosphate + S-Adenosyl-L-methionine <=> ATP + L-Methionine + H2O (R00177, EC 2.5.1.6). Catalysed by S-adenosylmethionine synthetase: metK (SGBXF1_04075).
2. S-Adenosyl-L-methionine => S-Adenosyl-L-homocysteine. Reaction R04858.
3. S-Adenosyl-L-homocysteine => L-Homocysteine. S-Adenosyl-L-homocysteine + H2O <=> Adenosine + L-Homocysteine (R00192, EC 3.13.2.1). Catalysed by adenosylhomocysteinase: ahcY (SGBXF1_01299).
4. L-Serine + L-Homocysteine => L-Cystathionine. Reaction R01290 (cbs), as in step 1 of module M00338.

## C1-unit interconversion, prokaryotes (module M00140, partly present)
1. Tetrahydrofolate <=> 5,10-Methylenetetrahydrofolate. 5,10-Methylenetetrahydrofolate + Glycine + H2O <=> Tetrahydrofolate + L-Serine (R00945, EC 2.1.2.1). Catalysed by glycine hydroxymethyltransferase: glyA (SGBXF1_03703).
2. 5,10-Methylenetetrahydrofolate <=> 5,10-Methenyltetrahydrofolate. 5,10-Methylenetetrahydrofolate + NADP+ <=> 5,10-Methenyltetrahydrofolate + NADPH (R01220, EC 1.5.1.5). Catalysed by methylenetetrahydrofolate dehydrogenase (NADP+) / methenyltetrahydrofolate cyclohydrolase: folD (SGBXF1_01089).
3. 5,10-Methenyltetrahydrofolate <=> 10-Formyltetrahydrofolate. 5,10-Methenyltetrahydrofolate + H2O <=> 10-Formyltetrahydrofolate + H+ (R01655, EC 3.5.4.9). Catalysed by methylenetetrahydrofolate dehydrogenase (NADP+) / methenyltetrahydrofolate cyclohydrolase: folD.
4. 10-Formyltetrahydrofolate <=> Tetrahydrofolate. Reaction R00943.

## Further reactions
  5-Methyltetrahydrofolate <=> Tetrahydrofolate. 5-Methyltetrahydrofolate + L-Homocysteine <=> Tetrahydrofolate + L-Methionine (R00946, EC 2.1.1.13). Catalysed by 5-methyltetrahydrofolate--homocysteine methyltransferase: metH (SGBXF1_04436).
  Tetrahydrofolate <=> 5,10-Methylenetetrahydrofolate. [Protein]-S8-aminomethyldihydrolipoyllysine + Tetrahydrofolate <=> Dihydrolipoylprotein + 5,10-Methylenetetrahydrofolate + Ammonia (R04125, EC 2.1.2.10). Catalysed by glycine cleavage system T protein (aminomethyltransferase): gcvT_1 (SGBXF1_04016), gcvT_2 (SGBXF1_04148).
  5,10-Methylenetetrahydrofolate <=> Dihydrofolate. dUMP + 5,10-Methylenetetrahydrofolate <=> Dihydrofolate + dTMP (R02101, EC 2.1.1.45). Catalysed by thymidylate synthase: thyA (SGBXF1_03934).
  Dihydrofolate <=> Tetrahydrofolate. Tetrahydrofolate + NAD+ <=> Dihydrofolate + NADH + H+ (R00936, EC 1.5.1.3). Catalysed by dihydrofolate reductase: folA_1 (SGBXF1_00653); dihydromonapterin reductase / dihydrofolate reductase: folM (SGBXF1_02619).
  Dihydrofolate <=> Tetrahydrofolate. Tetrahydrofolate + NADP+ <=> Dihydrofolate + NADPH + H+ (R00939, EC 1.5.1.3). Catalysed by dihydrofolate reductase: folA_1; dihydromonapterin reductase / dihydrofolate reductase: folM.
  5,10-Methylenetetrahydrofolate => 5-Methyltetrahydrofolate. 5-Methyltetrahydrofolate + NAD+ <=> 5,10-Methylenetetrahydrofolate + NADH + H+ (R07168, EC 1.5.1.54). Catalysed by methylenetetrahydrofolate reductase (NADH): metF (SGBXF1_04691).
  5,10-Methenyltetrahydrofolate => Folinic acid. Folinic acid <=> 5,10-Methenyltetrahydrofolate + H2O (R02300, EC 2.1.2.10). Catalysed by glycine cleavage system T protein (aminomethyltransferase): gcvT_1, gcvT_2.
  5,10-Methenyltetrahydrofolate => Tetrahydrofolate. 5'-Phosphoribosylglycinamide + 5,10-Methenyltetrahydrofolate + H2O <=> 5'-Phosphoribosyl-N-formylglycinamide + Tetrahydrofolate (R04326, EC 2.1.2.2). Catalysed by phosphoribosylglycinamide formyltransferase 1: purN (SGBXF1_03603).
  10-Formyltetrahydrofolate => Tetrahydrofolate. 10-Formyltetrahydrofolate + H2O <=> Formate + Tetrahydrofolate (R00944, EC 3.5.1.10). Catalysed by formyltetrahydrofolate deformylase: purU (SGBXF1_02754).
  10-Formyltetrahydrofolate <=> Tetrahydrofolate. 10-Formyltetrahydrofolate + 5'-Phosphoribosylglycinamide <=> Tetrahydrofolate + 5'-Phosphoribosyl-N-formylglycinamide (R04325, EC 2.1.2.2). Catalysed by phosphoribosylglycinamide formyltransferase 1: purN.
  10-Formyltetrahydrofolate <=> Tetrahydrofolate. 10-Formyltetrahydrofolate + 1-(5'-Phosphoribosyl)-5-amino-4-imidazolecarboxamide <=> Tetrahydrofolate + 1-(5'-Phosphoribosyl)-5-formamido-4-imidazolecarboxamide (R04560, EC 2.1.2.3). Catalysed by phosphoribosylaminoimidazolecarboxamide formyltransferase / IMP cyclohydrolase: purH (SGBXF1_00317).
  L-Homocysteine => L-Methionine. S-Methyl-L-methionine + L-Homocysteine <=> 2 L-Methionine (R11063, EC 2.1.1.10). Catalysed by homocysteine S-methyltransferase: mmuM (SGBXF1_03547).
  Folate => Tetrahydrofolate. Tetrahydrofolate + 2 NAD+ <=> Folate + 2 NADH + 2 H+ (R00937, EC 1.5.1.3). Catalysed by dihydrofolate reductase: folA_1.
  Folate => Tetrahydrofolate. Tetrahydrofolate + 2 NADP+ <=> Folate + 2 NADPH + 2 H+ (R00940, EC 1.5.1.3). Catalysed by dihydrofolate reductase: folA_1.
  Folate <=> Dihydrofolate. Dihydrofolate + NAD+ <=> Folate + NADH + H+ (R02235, EC 1.5.1.3). Catalysed by dihydrofolate reductase: folA_1.
  Folate <=> Dihydrofolate. Dihydrofolate + NADP+ <=> Folate + NADPH + H+ (R02236, EC 1.5.1.3). Catalysed by dihydrofolate reductase: folA_1.

## Other genes on the map
  gcvP_1 (SGBXF1_04014): glycine cleavage system P protein (glycine dehydrogenase) [K00281; EC 1.4.4.2]
  gcvP_2 (SGBXF1_04147): glycine cleavage system P protein (glycine dehydrogenase) [K00281; EC 1.4.4.2]
  lpdA (SGBXF1_04107): dihydrolipoyl dehydrogenase [K00382; EC 1.8.1.4]
  lpd (SGBXF1_04683): dihydrolipoyl dehydrogenase [K00382; EC 1.8.1.4]
  gcvH_1 (SGBXF1_04015): glycine cleavage system H protein [K02437]
  gcvH_2 (SGBXF1_04146): glycine cleavage system H protein [K02437]

## Modules complete in this genome
  Tetrahydrofolate biosynthesis, GTP => THF (M00126)
  Cysteine biosynthesis, homocysteine + serine => cysteine (M00338)
  Betaine biosynthesis, choline => betaine (M00555)
  Glycine cleavage system (M00621)
